A KEGG organism pathway
Organism: Aphelocoma coerulescens (scrub jay) (Eukaryotes > Animals > Birds > Passeriformes)
Derived from the reference map by orthology, which does not show that the pathway is active here.
Only part of this genome's gene assignments is listed here.

Reaction sequence 1
Step 1: Pyruvate + Thiamin diphosphate => 2-(alpha-Hydroxyethyl)thiamine diphosphate. Pyruvate + Thiamin diphosphate <=> 2-(alpha-Hydroxyethyl)thiamine diphosphate + CO2 (R00014, EC 1.2.4.1). Catalysed by pyruvate dehydrogenase E1 component subunit alpha: PDHA1 (138103721); pyruvate dehydrogenase E1 component subunit beta: PDHB (138117819).
Step 2: 2-(alpha-Hydroxyethyl)thiamine diphosphate + Enzyme N6-(lipoyl)lysine <=> [Dihydrolipoyllysine-residue acetyltransferase] S-acetyldihydrolipoyllysine + Thiamin diphosphate (R03270, EC 1.2.4.1). Catalysed by pyruvate dehydrogenase E1 component subunit alpha: PDHA1; pyruvate dehydrogenase E1 component subunit beta: PDHB.
Step 3: [Dihydrolipoyllysine-residue acetyltransferase] S-acetyldihydrolipoyllysine => Acetyl-CoA + Enzyme N6-(dihydrolipoyl)lysine. Acetyl-CoA + Enzyme N6-(dihydrolipoyl)lysine <=> CoA + [Dihydrolipoyllysine-residue acetyltransferase] S-acetyldihydrolipoyllysine (R02569, EC 2.3.1.12). Catalysed by pyruvate dehydrogenase E2 component (dihydrolipoyllysine-residue acetyltransferase): DLAT (138098251).
Alternative to steps 1-3: Pyruvate => Acetyl-CoA. Pyruvate + CoA + NAD+ <=> Acetyl-CoA + CO2 + NADH + H+ (R00209, EC 1.2.1.104). Catalysed by pyruvate dehydrogenase E1 component subunit alpha: PDHA1; pyruvate dehydrogenase E1 component subunit beta: PDHB; dihydrolipoyl dehydrogenase: DLD (138098404); pyruvate dehydrogenase E2 component (dihydrolipoyllysine-residue acetyltransferase): DLAT.
Step 4: Enzyme N6-(dihydrolipoyl)lysine <=> Enzyme N6-(lipoyl)lysine. Enzyme N6-(dihydrolipoyl)lysine + NAD+ <=> Enzyme N6-(lipoyl)lysine + NADH + H+ (R07618, EC 1.8.1.4). Catalysed by dihydrolipoyl dehydrogenase: DLD.

Reaction sequence 2
Step 1: Glycine + Lipoylprotein <=> [Protein]-S8-aminomethyldihydrolipoyllysine + CO2 (R03425, EC 1.4.4.2). Catalysed by glycine cleavage system P protein (glycine dehydrogenase): GLDC (138103109).
Step 2: [Protein]-S8-aminomethyldihydrolipoyllysine + Tetrahydrofolate <=> Dihydrolipoylprotein + 5,10-Methylenetetrahydrofolate + Ammonia (R04125, EC 2.1.2.10). Catalysed by glycine cleavage system T protein (aminomethyltransferase): AMT (138117520).
Step 3: Dihydrolipoylprotein <=> Lipoylprotein. Dihydrolipoylprotein + NAD+ <=> Lipoylprotein + NADH + H+ (R03815, EC 1.8.1.4). Catalysed by dihydrolipoyl dehydrogenase: DLD.
Step 4: From the substrate of step 2: Glycine + Tetrahydrofolate => Ammonia + 5,10-Methylenetetrahydrofolate. Glycine + Tetrahydrofolate + NAD+ <=> 5,10-Methylenetetrahydrofolate + Ammonia + CO2 + NADH + H+ (R01221, EC 1.4.1.27). Catalysed by glycine cleavage system P protein (glycine dehydrogenase): GLDC; dihydrolipoyl dehydrogenase: DLD; glycine cleavage system T protein (aminomethyltransferase): AMT; glycine cleavage system H protein: GCSH (138116875).

Reaction sequence 3
Step 1: Octanoyl-[acp] => [Glycine cleavage system H]-N6-octanoyl-L-lysine. Octanoyl-[acp] + Glycine cleavage system H <=> [Glycine cleavage system H]-N6-octanoyl-L-lysine + Acyl-carrier protein (R12428, EC 2.3.1.181). Catalysed by lipoyl(octanoyl) transferase 2: LIPT2 (138120075).
Step 2: [Glycine cleavage system H]-N6-octanoyl-L-lysine => Dihydrolipoylprotein. [Glycine cleavage system H]-N6-octanoyl-L-lysine + [Fe-S] cluster scaffold protein carrying a [4Fe-4S]2+ cluster + 2 S-Adenosyl-L-methionine + 2 Reduced [2Fe-2S] ferredoxin + 8 H+ <=> Dihydrolipoylprotein + [Fe-S] cluster scaffold protein + 2 Hydrogen sulfide + 4 Fe2+ + 2 L-Methionine + 2 5'-Deoxyadenosine + 2 Oxidized [2Fe-2S] ferredoxin (R12424, EC 2.8.1.8). Catalysed by lipoyl synthase: LIAS (138109894).
Step 3: Dihydrolipoylprotein => Enzyme N6-(dihydrolipoyl)lysine. Dihydrolipoylprotein + Lipoyl-carrier protein E2 <=> Glycine cleavage system H + Enzyme N6-(dihydrolipoyl)lysine (R12432, EC 2.3.1.204). Catalysed by lipoyltransferase 1: LIPT1 (138118237).

Reaction sequence 4
Step 1: Octanoyl-[acp] => [Lipoyl-carrier protein E2]-N6-octanoyl-L-lysine. Octanoyl-[acp] + Lipoyl-carrier protein E2 <=> [Lipoyl-carrier protein E2]-N6-octanoyl-L-lysine + Acyl-carrier protein (R12427, EC 2.3.1.181). Catalysed by lipoyltransferase 1: LIPT1.
Step 2: [Lipoyl-carrier protein E2]-N6-octanoyl-L-lysine => Enzyme N6-(dihydrolipoyl)lysine. [Lipoyl-carrier protein E2]-N6-octanoyl-L-lysine + [Fe-S] cluster scaffold protein carrying a [4Fe-4S]2+ cluster + 2 S-Adenosyl-L-methionine + 2 Reduced [2Fe-2S] ferredoxin + 8 H+ <=> Enzyme N6-(dihydrolipoyl)lysine + [Fe-S] cluster scaffold protein + 2 Hydrogen sulfide + 4 Fe2+ + 2 L-Methionine + 2 5'-Deoxyadenosine + 2 Oxidized [2Fe-2S] ferredoxin (R12423, EC 2.8.1.8). Catalysed by lipoyl synthase: LIAS.
Step 3: From the substrate of step 1: Octanoyl-[acp] => [Glycine cleavage system H]-N6-octanoyl-L-lysine. Reaction R12428 (LIPT2), as in step 1 of reaction sequence 3.
Step 4: [Glycine cleavage system H]-N6-octanoyl-L-lysine => Dihydrolipoylprotein. Reaction R12424 (LIAS), as in step 2 of reaction sequence 3.

Further reactions
Links Enzyme N6-(dihydrolipoyl)lysine + 2-Methylpropanoyl-CoA and [Dihydrolipoyllysine-residue (2-methylpropanoyl)transferase] S-(2-methylpropanoyl)dihydrolipoyllysine. 2-Methylpropanoyl-CoA + Enzyme N6-(dihydrolipoyl)lysine <=> CoA + [Dihydrolipoyllysine-residue (2-methylpropanoyl)transferase] S-(2-methylpropanoyl)dihydrolipoyllysine (R02662, EC 2.3.1.168). Catalysed by 2-oxoisovalerate dehydrogenase E2 component (dihydrolipoyl transacylase): DBT (138113795).
Links Enzyme N6-(dihydrolipoyl)lysine + (S)-2-Methylbutanoyl-CoA and [Dihydrolipoyllysine-residue (2-methylpropanoyl)transferase] S-(2-methylbutanoyl)dihydrolipoyllysine. (S)-2-Methylbutanoyl-CoA + Enzyme N6-(dihydrolipoyl)lysine <=> CoA + [Dihydrolipoyllysine-residue (2-methylpropanoyl)transferase] S-(2-methylbutanoyl)dihydrolipoyllysine (R03174, EC 2.3.1.168). Catalysed by 2-oxoisovalerate dehydrogenase E2 component (dihydrolipoyl transacylase): DBT.
Links Enzyme N6-(dihydrolipoyl)lysine + 3-Methylbutanoyl-CoA and [Dihydrolipoyllysine-residue (2-methylpropanoyl)transferase] S-(3-methylbutanoyl)dihydrolipoyllysine. 3-Methylbutanoyl-CoA + Enzyme N6-(dihydrolipoyl)lysine <=> CoA + [Dihydrolipoyllysine-residue (2-methylpropanoyl)transferase] S-(3-methylbutanoyl)dihydrolipoyllysine (R04097, EC 2.3.1.168). Catalysed by 2-oxoisovalerate dehydrogenase E2 component (dihydrolipoyl transacylase): DBT.
2-Oxoglutarate + Thiamin diphosphate => 3-Carboxy-1-hydroxypropyl-ThPP. 2-Oxoglutarate + Thiamin diphosphate <=> 3-Carboxy-1-hydroxypropyl-ThPP + CO2 (R00621, EC 1.2.4.2). Catalysed by 2-oxoglutarate dehydrogenase E1 component: OGDHL (138112315), OGDH (138121729).
3-Carboxy-1-hydroxypropyl-ThPP + Enzyme N6-(lipoyl)lysine <=> [Dihydrolipoyllysine-residue succinyltransferase] S-succinyldihydrolipoyllysine + Thiamin diphosphate (R03316, EC 1.2.4.2). Catalysed by 2-oxoglutarate dehydrogenase E1 component: OGDHL, OGDH.
Links Thiamin diphosphate + 3-Methyl-2-oxobutanoic acid and 2-Methyl-1-hydroxypropyl-ThPP. 3-Methyl-2-oxobutanoic acid + Thiamin diphosphate <=> 2-Methyl-1-hydroxypropyl-ThPP + CO2 (R07599, EC 1.2.4.4). Catalysed by 2-oxoisovalerate dehydrogenase E1 component subunit alpha: BCKDHA (138100441); 2-oxoisovalerate dehydrogenase E1 component subunit beta: BCKDHB (138108502).
Links 2-Methyl-1-hydroxypropyl-ThPP + Enzyme N6-(lipoyl)lysine and Thiamin diphosphate + [Dihydrolipoyllysine-residue (2-methylpropanoyl)transferase] S-(2-methylpropanoyl)dihydrolipoyllysine. 2-Methyl-1-hydroxypropyl-ThPP + Enzyme N6-(lipoyl)lysine <=> [Dihydrolipoyllysine-residue (2-methylpropanoyl)transferase] S-(2-methylpropanoyl)dihydrolipoyllysine + Thiamin diphosphate (R07600, EC 1.2.4.4). Catalysed by 2-oxoisovalerate dehydrogenase E1 component subunit alpha: BCKDHA; 2-oxoisovalerate dehydrogenase E1 component subunit beta: BCKDHB.
Links Thiamin diphosphate + 4-Methyl-2-oxopentanoate and 3-Methyl-1-hydroxybutyl-ThPP. 4-Methyl-2-oxopentanoate + Thiamin diphosphate <=> 3-Methyl-1-hydroxybutyl-ThPP + CO2 (R07601, EC 1.2.4.4). Catalysed by 2-oxoisovalerate dehydrogenase E1 component subunit alpha: BCKDHA; 2-oxoisovalerate dehydrogenase E1 component subunit beta: BCKDHB.
Links 3-Methyl-1-hydroxybutyl-ThPP + Enzyme N6-(lipoyl)lysine and Thiamin diphosphate + [Dihydrolipoyllysine-residue (2-methylpropanoyl)transferase] S-(3-methylbutanoyl)dihydrolipoyllysine. 3-Methyl-1-hydroxybutyl-ThPP + Enzyme N6-(lipoyl)lysine <=> [Dihydrolipoyllysine-residue (2-methylpropanoyl)transferase] S-(3-methylbutanoyl)dihydrolipoyllysine + Thiamin diphosphate (R07602, EC 1.2.4.4). Catalysed by 2-oxoisovalerate dehydrogenase E1 component subunit alpha: BCKDHA; 2-oxoisovalerate dehydrogenase E1 component subunit beta: BCKDHB.
Links Thiamin diphosphate + (S)-3-Methyl-2-oxopentanoic acid and 2-Methyl-1-hydroxybutyl-ThPP. (S)-3-Methyl-2-oxopentanoic acid + Thiamin diphosphate <=> 2-Methyl-1-hydroxybutyl-ThPP + CO2 (R07603, EC 1.2.4.4). Catalysed by 2-oxoisovalerate dehydrogenase E1 component subunit alpha: BCKDHA; 2-oxoisovalerate dehydrogenase E1 component subunit beta: BCKDHB.
Links 2-Methyl-1-hydroxybutyl-ThPP + Enzyme N6-(lipoyl)lysine and Thiamin diphosphate + [Dihydrolipoyllysine-residue (2-methylpropanoyl)transferase] S-(2-methylbutanoyl)dihydrolipoyllysine. 2-Methyl-1-hydroxybutyl-ThPP + Enzyme N6-(lipoyl)lysine <=> [Dihydrolipoyllysine-residue (2-methylpropanoyl)transferase] S-(2-methylbutanoyl)dihydrolipoyllysine + Thiamin diphosphate (R07604, EC 1.2.4.4). Catalysed by 2-oxoisovalerate dehydrogenase E1 component subunit alpha: BCKDHA; 2-oxoisovalerate dehydrogenase E1 component subunit beta: BCKDHB.
Thiamin diphosphate + 2-Oxoadipate => 4-Carboxy-1-hydroxybutyryl-ThPP. 2-Oxoadipate + Thiamin diphosphate <=> 4-Carboxy-1-hydroxybutyryl-ThPP + CO2 (R13166, EC 1.2.4.-). Catalysed by 2-oxoadipate dehydrogenase E1 component: DHTKD1 (138121369).
4-Carboxy-1-hydroxybutyryl-ThPP + Enzyme N6-(lipoyl)lysine <=> [Dihydrolipoyllysine-residue succinyltransferase] S-glutaryldihydrolipoyllysine + Thiamin diphosphate (R13167, EC 1.2.4.-). Catalysed by 2-oxoadipate dehydrogenase E1 component: DHTKD1.
[Dihydrolipoyllysine-residue succinyltransferase] S-glutaryldihydrolipoyllysine => Enzyme N6-(dihydrolipoyl)lysine + Glutaryl-CoA. Glutaryl-CoA + Enzyme N6-(dihydrolipoyl)lysine <=> CoA + [Dihydrolipoyllysine-residue succinyltransferase] S-glutaryldihydrolipoyllysine (R02571, EC 2.3.1.61). Catalysed by 2-oxoglutarate dehydrogenase E2 component (dihydrolipoamide succinyltransferase): DLST (138111696).
[Dihydrolipoyllysine-residue succinyltransferase] S-succinyldihydrolipoyllysine => Succinyl-CoA + Enzyme N6-(dihydrolipoyl)lysine. Succinyl-CoA + Enzyme N6-(dihydrolipoyl)lysine <=> CoA + [Dihydrolipoyllysine-residue succinyltransferase] S-succinyldihydrolipoyllysine (R02570, EC 2.3.1.61). Catalysed by 2-oxoglutarate dehydrogenase E2 component (dihydrolipoamide succinyltransferase): DLST.
Lipoyl-AMP => Enzyme N6-(lipoyl)lysine. Lipoyl-AMP + Lipoyl-carrier protein E2 <=> Enzyme N6-(lipoyl)lysine + AMP (R12450). Catalysed by lipoyltransferase 1: LIPT1.

This pathway is Lipoic acid metabolism - Aphelocoma coerulescens (scrub jay).
KEGG pathway acoe00785
Class: Metabolism > Metabolism of cofactors and vitamins

Modules complete in this genome
Glycine cleavage system (M00621)
Pyruvate oxidation, pyruvate => acetyl-CoA (M00307)
Lipoic acid biosynthesis, eukaryotes, octanoyl-ACP => dihydrolipoyl-H (M00882)
Lipoic acid biosynthesis, animals and bacteria, octanoyl-ACP => dihydrolipoyl-H => dihydrolipoyl-E2 (M00883)
